Pathway: Nucleotide excision repair - Geobacillus thermoleovorans KCTC 3570
KEGG pathway gtk03420
Organism: Geobacillus thermoleovorans KCTC 3570 (Prokaryotes > Bacteria > Bacilli > Geobacillus)
Genes are placed on KEGG's reference pathway by orthology. The organism may not use every step.
Class: Genetic Information Processing > Replication and repair

Genes:
* GT3570_00235: transcription-repair coupling factor [K03723; EC 5.6.2.4]
* GT3570_15045: ABC-ATPase UvrA [K03701]
* GT3570_15050: excinuclease ABC subunit B [K03702]
* GT3570_13110: excinuclease ABC subunit C [K03703]
* GT3570_01495: ATP-dependent DNA helicase PcrA [K03657; EC 5.6.2.4]
* GT3570_13380: DNA polymerase I [K02335; EC 2.7.7.7]
* ligA (GT3570_01500): DNA ligase (NAD(+)) LigA [K01972; EC 6.5.1.2]
